MapMan bin: Cytoskeleton organisation > microfilament network > actin polymerisation > Arp2/3 actin polymerization initiation complex > component ArpC5
Species: Physcomitrium patens
Database: MapMan bin assignment (PLAZA 5.0)
Identifier: 20.2.2.1.7
Parent bin: Cytoskeleton organisation > microfilament network > actin polymerisation > Arp2/3 actin polymerization initiation complex

Genes assigned to this bin (1):
- LOC112292531 (actin-related protein 2/3 complex subunit 5A)
